Sec pathway in Porticoccaceae bacterium LTM1

Genome GCA_030252795.1 (Gammaproteobacteria); 8 of 9 orthologous groups present.

- SecA, Preprotein translocase subunit SecA (COG0653): QP938_02855 (WIO74863.1, 982 aa)
- SecB, Preprotein translocase subunit SecB (COG1952): QP938_11725 (WIO75661.1, 149 aa)
- SecE, Preprotein translocase subunit SecE (COG0690): QP938_01050 (WIO74513.1, 122 aa)
- SecG, Protein translocase subunit SecG (COG1314): QP938_10905 (WIO73797.1, 128 aa)
- SecY, Preprotein translocase subunit SecY (COG0201): QP938_01215 (WIO74546.1, 436 aa)
- Srp, Signal recognition particle GTPase Srp/Ffh (COG0541): QP938_04255 (WIO75612.1, 493 aa)
- FtsY, Signal recognition particle GTPase FtsY (COG0552): QP938_00440 (WIO74404.1, 384 aa)
- YidC, Membrane protein insertase Oxa1/YidC/SpoIIIJ (COG0706): QP938_13610 (WIO74319.1, 545 aa)
Not found in this genome: Oxa1 (COG1422)
